Pathway: Basal transcription factors - Acidianus hospitalis
KEGG pathway aho03022
Organism: Acidianus hospitalis (Prokaryotes > Archaea > Thermoproteota > Acidianus)
Derived from the reference map by orthology, which does not show that the pathway is active here.
Class: Genetic Information Processing > Transcription

Genes:
  Ahos_0093: transcription initiation factor TFIIB [K03124]
  Ahos_0681: transcription initiation factor TFIIB [K03124]
  Ahos_1393: Zinc finger TFIIB-type domain protein [K03124]
  Ahos_1398: archaeal TATA-like box binding protein, TBP [K03120]
  Ahos_0809: transcription factor TFIIE, alpha subunit [K03136]
  Ahos_1207: XPD repair helicase [K10844; EC 5.6.2.3]
